# Streptococcus thermophilus isolate STH_CIRM_1046

Carbohydrate-active enzymes of this genome, by CAZy family (locus or protein name [GenBank protein]).
Taxonomy ID: 1308
Lineage: cellular organisms; Bacteria; Bacillati; Bacillota; Bacilli; Lactobacillales; Streptococcaceae; Streptococcus
Glycoside Hydrolases (GH) in 23 proteins; GlycosylTransferases (GT) in 32 proteins; Carbohydrate Esterases (CE) in 3 proteins; Carbohydrate-Binding Modules (CBM) in 6 proteins

GH1 (3): STHERMO_1744 (BglH) (fragment) [CAD0157003.1]; STHERMO_1104 (fragment) [CAD0155723.1]; STHERMO_1105 (PbG) (fragment) [CAD0155725.1]
GH2 (1): STHERMO_1480 (LacZ) [CAD0156475.1]
GH13 (7): STHERMO_1079 (fragment) [CAD0155673.1]; STHERMO_1503 (fragment) [CAD0156521.1]; STHERMO_1080 (fragment) [CAD0155675.1]; STHERMO_1081 (fragment) [CAD0155677.1]; STHERMO_2027 (fragment) [CAD0157555.1]; STHERMO_1651 (AmyS) [CAD0156817.1]; STHERMO_1502 (fragment) [CAD0156519.1]
GH23 (1): STHERMO_0817 (PvaA) [CAD0155150.1]
GH25 (2): STHERMO_0757 [CAD0155031.1]; STHERMO_1083 [CAD0155681.1]
GH32 (1): STHERMO_1865 (ScrB) [CAD0157233.1]
GH66 (1): STHERMO_0178 (fragment) [CAD0153903.1]
GH73 (3): STHERMO_0536 [CAD0154602.1]; STHERMO_0926 [CAD0155368.1]; STHERMO_0144 [CAD0153838.1]
GH77 (1): STHERMO_1071 (MalQ) [CAD0155657.1]
GHnc (2): STHERMO_2189 [CAD0157842.1]; STHERMO_2075 [CAD0157651.1]
GT1 (2): STHERMO_1130 (Eps3H) (fragment) [CAD0155775.1]; STHERMO_1131 (fragment) [CAD0155777.1]
GT2 (8): STHERMO_1560 [CAD0156635.1]; STHERMO_1116 [CAD0155747.1]; STHERMO_1557 [CAD0156629.1]; STHERMO_1126 (Eps3L) [CAD0155767.1]; STHERMO_1568 (CsbB) [CAD0156651.1]; STHERMO_0062 [CAD0153674.1]; STHERMO_1564 [CAD0156643.1]; STHERMO_1554 [CAD0156623.1]
GT2+GT8 (1): STHERMO_1456 (GlyA) [CAD0156427.1]
GT4 (9): STHERMO_1558 [CAD0156631.1]; STHERMO_1135 (fragment) [CAD0155785.1]; STHERMO_0451 (GtfA) [CAD0154432.1]; STHERMO_0626 [CAD0154769.1]; STHERMO_1125 (Eps3M) [CAD0155765.1]; STHERMO_1128 (Eps3J) [CAD0155771.1]; STHERMO_1134 (fragment) [CAD0155783.1]; STHERMO_0625 (DgS) [CAD0154767.1]; STHERMO_1203 [CAD0155921.1]
GT8 (2): STHERMO_0452 (GtfB) [CAD0154434.1]; STHERMO_1743 (fragment) [CAD0157001.1]
GT14 (1): STHERMO_1129 (Eps3I) (fragment) [CAD0155773.1]
GT28 (1): STHERMO_0793 (MurG) [CAD0155102.1]
GT35 (1): STHERMO_1070 (MalP) [CAD0155655.1]
GT51 (3): STHERMO_0269 (PonA) [CAD0154084.1]; STHERMO_2010 [CAD0157521.1]; STHERMO_0252 [CAD0154051.1]
GT101 (1): STHERMO_1117 (fragment) [CAD0155749.1]
GT119 (2): STHERMO_0526 (FtsW) [CAD0154582.1]; STHERMO_1276 [CAD0156067.1]
CE4 (1): STHERMO_1675 [CAD0156865.1]
CE9 (2): STHERMO_0543 (fragment) [CAD0154616.1]; STHERMO_0542 (fragment) [CAD0154614.1]
CBM41+CBM48 (1): STHERMO_1504 (fragment) [CAD0156523.1]
CBM48+GH13 (1): STHERMO_1082 (fragment) [CAD0155679.1]
CBM50 (3): STHERMO_2190 [CAD0157843.1]; STHERMO_0750 [CAD0155017.1]; STHERMO_0482 (SsaA) [CAD0154494.1]